Organism: Aquidulcibacter paucihalophilus 19MK03-0.1R-21, genome GCA_030285985.1 (Alphaproteobacteria); 11 of 12 orthologous groups of one pathway present.

- ArgA, N-acetylglutamate synthase (COG1246; EC 2.3.1.1): KB221_02330 (WIY69868.1, 179 aa), KB221_07830 (WIY68024.1, 181 aa)
- ArgJ, Glutamate N-acetyltransferase (ornithine transacetylase) (COG1364; EC 2.3.1.1;EC 2.3.1.35): KB221_02280 (WIY69861.1, 463 aa)
- ArgB, N-acetylglutamate kinase (COG0548; EC 2.7.2.8): KB221_14840 (WIY69330.1, 308 aa)
- ArgC, N-acetyl-gamma-glutamylphosphate reductase (COG0002; EC 1.2.1.38): KB221_10120 (WIY68452.1, 315 aa)
- ArgD, Acetylornithine aminotransferase (COG4992; EC 2.6.1.11;EC 2.6.1.17): KB221_14990 (WIY69356.1, 398 aa)
- ArgE, Acetylornithine deacetylase (COG0624; EC 3.5.1.16): KB221_07855 (WIY68029.1, 416 aa), KB221_13910 (WIY69155.1, 478 aa), KB221_14415 (WIY69251.1, 437 aa), KB221_15035 (WIY69365.1, 386 aa)
- CarA, Carbamoylphosphate synthase small subunit (COG0505; EC 6.3.5.5): KB221_04175 (WIY70229.1, 386 aa)
- CarB, Carbamoylphosphate synthase large subunit (COG0458; EC 6.3.5.5): KB221_04135 (WIY70221.1, 1100 aa), KB221_05595 (WIY70493.1, 387 aa)
- ArgF, Ornithine carbamoyltransferase (COG0078; EC 2.1.3.3): KB221_14985 (WIY70947.1, 306 aa)
- ArgG, Argininosuccinate synthase (COG0137; EC 6.3.4.5): KB221_01350 (WIY69683.1, 410 aa)
- ArgH, Argininosuccinate lyase (COG0165; EC 4.3.2.1): KB221_14880 (WIY69337.1, 455 aa)
Not found in this genome: ArgD (COG0160)

Pathway or system: Arginine biosynthesis.
